Pyruvate fermentation to lactate in Oryza glumipatula

Class: Fermentation. Proteins placed by automatic annotation (unreviewed entries).

Sub-pathway: (S)-lactate from pyruvate
Step 1 of 1: L-lactate dehydrogenase (EC 1.1.1.27). Genes: OGLUM02G00430 (A0A0D9YL33), OGLUM06G00250 (A0A0E0A3W6)
  (S)-lactate + NAD(+) = pyruvate + NADH + H(+) [RHEA:23444]
